Organism: Rattus norvegicus (translated from human by orthology)

Regulation collected from pathway and interaction resources:
- [this gene product] acts on [this gene product] [dbPTM; PMID 18220336, 18691976]
- Prkca activates [this gene product] [HPRD, KEGG, Kinexus, PhosphoSite, iPTMnet, phosphoELM; PMID 16198087]
- Signalling regulators without a cited paper, each activates [this gene product]: A6HP43 [Wang]; A6ID14 [KEGG-MEDICUS]; Abl1 [KEGG, KEGG-MEDICUS]; Pld1, Prkaca, Prkcd, Rap1a, Rap1b, Terf2ip [KEGG]
- A0A0G2JSI8 induces transcription of [this gene product] [ExTRI, HTRIdb; PMID 20813663, 20610535]
- Binding partners, no direction known: A0A8I6AQV6 [HPRD, IntAct, Lit-BM-17, SPIKE; PMID 17196367]; Ikbkg [InnateDB, Lit-BM-17; PMID 20098747]

Target: Prkd3
Identifier: D4A229